A KEGG organism pathway
Organism: Oculina patagonica
Projected from a reference pathway through KEGG orthologs, so not all of it need apply to this organism.
Only part of this genome's gene assignments is listed here.

Reactions
D-Glucose => D-Glucose 6-phosphate. ATP + D-Glucose <=> ADP + D-Glucose 6-phosphate (R00299, EC 2.7.1.1). Catalysed by hexokinase: LOC144642592 (144642592).

This pathway is Neomycin, kanamycin and gentamicin biosynthesis - Oculina patagonica.
KEGG pathway opg00524
Class: Metabolism > Biosynthesis of other secondary metabolites
